Phytohormone action
Chenopodium quinoa, MapMan bin assignment (PLAZA 5.0)

Identifier: 11
Child terms with annotated genes: Phytohormone action > abscisic acid (70); Phytohormone action > signalling peptides (180); Phytohormone action > auxin (155); Phytohormone action > brassinosteroid (49); Phytohormone action > cytokinin (108); Phytohormone action > ethylene (56); Phytohormone action > gibberellin (47); Phytohormone action > jasmonic acid (52); Phytohormone action > salicylic acid (9); Phytohormone action > strigolactone (26)

Phytohormone action > abscisic acid (70):
- AUR62022062
- LOC110698612 (molybdenum cofactor sulfurase-like)
- LOC110684025 (abscisic acid 8'-hydroxylase 2-like)
- AUR62030771
- LOC110714604 (abscisic acid receptor PYL8-like)
- AUR62027689
- AUR62039519
- AUR62018717
- LOC110730688 (protein C2-DOMAIN ABA-RELATED 4-like)
- AUR62005704
- AUR62026885
- LOC110688383 (E3 ubiquitin-protein ligase SDIR1-like)
- AUR62020020
- AUR62010485
- LOC110683528 (abscisic-aldehyde oxidase-like)
- AUR62012119
- AUR62027690
- AUR62024447
- LOC110718233 (GPCR-type G protein 2-like)
- LOC110721426 (abscisic acid receptor PYL8-like)
- AUR62030185
- LOC110722323 (E3 ubiquitin-protein ligase SDIR1-like)
- AUR62031217
- AUR62001926
- AUR62019345
- AUR62032370
- AUR62009160
- LOC110701845 (9-cis-epoxycarotenoid dioxygenase NCED6, chloroplastic-like)
- LOC110714112 (abscisic acid receptor PYL8-like)
- LOC110684035 (ABC transporter G family member 31-like)
- LOC110694425 (protein C2-DOMAIN ABA-RELATED 7-like)
- AUR62024849
- LOC110725164 (abscisic acid receptor PYL9-like)
- LOC110718373 (E3 ubiquitin-protein ligase KEG-like)
- LOC110707283 (magnesium-chelatase subunit ChlH, chloroplastic)
- AUR62015113
- AUR62030408
- AUR62031216
- LOC110732540 (abscisic acid receptor PYR1-like)
- LOC110686562 (9-cis-epoxycarotenoid dioxygenase NCED1, chloroplastic-like)
- AUR62030521
- AUR62003884
- AUR62031215
- AUR62012310
- LOC110729644 (zerumbone synthase-like)
- AUR62038076
- LOC110726046 (protein C2-DOMAIN ABA-RELATED 7-like)
- LOC110729135 (abscisic acid receptor PYL8-like)
- AUR62044383
- LOC110704929 (molybdenum cofactor sulfurase-like)
- AUR62003877
- LOC110735126 (GTPase activating protein 1-like)
- AUR62015962
- AUR62022950
- LOC110688205 (abscisic-aldehyde oxidase-like)
- AUR62037951
- LOC110699593 (abscisic acid receptor PYL2-like)
- AUR62038171
- AUR62009000
- LOC110690238 (indole-3-acetaldehyde oxidase-like)
- AUR62023302
- AUR62025778
- LOC110697668 (E3 ubiquitin-protein ligase KEG-like)
- LOC110716232 (protein C2-DOMAIN ABA-RELATED 4-like)
- LOC110738134 (abscisic acid receptor PYL2-like)
- LOC110683034 (probable protein phosphatase 2C 50)
- AUR62002735
- LOC110713555 (protein NRT1/ PTR FAMILY 4.6-like)
- AUR62039520
- AUR62028211

Phytohormone action > signalling peptides (180):
AUR62028765, LOC110694964, AUR62011019, LOC110682378, AUR62031843, AUR62042220, AUR62024063, AUR62008615, AUR62039747, AUR62025947, LOC110684344, LOC110711592, LOC110725251, LOC110686352, AUR62035397, LOC110711577, LOC110714492, LOC110700354, LOC110684613, AUR62018545, AUR62039479, LOC110690731, LOC110720747, AUR62031617, AUR62019556,
LOC110686354, AUR62005138, LOC110737562, AUR62039954, LOC110688742, AUR62029562, AUR62010750, AUR62016333, LOC110720749, LOC110685721, AUR62020870, LOC110688743, AUR62032002, LOC110705793, AUR62003315, LOC110720750, LOC110720012, AUR62008185, AUR62015823, AUR62011162, AUR62042675, LOC110725449, LOC110686449, AUR62020939, AUR62036178,
AUR62015682, AUR62007789, LOC110700800, LOC110693214, LOC110702134, LOC110685762, AUR62034688, AUR62029596, LOC110726561, AUR62001951, LOC110698425, LOC110705334, LOC110726405, LOC110682463, AUR62044362, AUR62001922, AUR62030876, AUR62024064, LOC110685759, AUR62037560, LOC110710156, LOC110688017, LOC110705797, AUR62039969, LOC110729598,
AUR62034879, LOC110693675, LOC110685654, AUR62005200, AUR62035648, LOC110707566, LOC110733591, AUR62015824, AUR62000769, AUR62021795, AUR62003856, AUR62013902, AUR62018327, AUR62027032, AUR62009500, LOC110720748, AUR62042672, AUR62024390, AUR62040735, LOC110729314, AUR62025985, LOC110689292, LOC110698887, AUR62019334, LOC110704738,
AUR62034568, AUR62026625, AUR62010108, AUR62023145, AUR62036091, LOC110685472, AUR62039968, AUR62016268, AUR62001518, LOC110709112, LOC110731859, LOC110721069, AUR62032736, AUR62033436, AUR62021297, LOC110700640, AUR62030559, AUR62008868, LOC110711384, LOC110706927, LOC110686448, LOC110729059, LOC110717884, LOC110716299, LOC110737672,
LOC110727602, AUR62035311, AUR62035984, AUR62027852, LOC110722349, AUR62002340, AUR62041736, AUR62031078, AUR62033919, LOC110685457, AUR62039441, LOC110736272, AUR62015303, AUR62037330, AUR62020874, AUR62033167, AUR62015821, AUR62009497, AUR62008890, LOC110736860, LOC110740215, LOC110688016, LOC110707060, AUR62016345, AUR62014429,
AUR62021679, LOC110705798, AUR62039967, LOC110682377, AUR62011057, AUR62043037, AUR62035761, LOC110682461, AUR62035630, LOC110692347, AUR62015615, AUR62038270, AUR62033435, AUR62018928, LOC110731665, AUR62019551, LOC110700801, AUR62005201, AUR62034952, LOC110693861, AUR62011243, LOC110724973, LOC110705129, LOC110720318, AUR62039841,
LOC110705369, AUR62042875, AUR62012741, LOC110684217, AUR62029595

Phytohormone action > auxin (155):
LOC110724224, LOC110682368, AUR62021506, AUR62011165, LOC110724233, LOC110693613, AUR62016514, LOC110684375, AUR62025685, LOC110711105, AUR62023209, AUR62024951, LOC110730412, AUR62004953, AUR62011607, AUR62038264, LOC110721809, AUR62032258, AUR62005398, AUR62032257, LOC110705765, LOC110726192, AUR62022314, AUR62034389, AUR62014134,
LOC110736079, AUR62023153, LOC110694751, LOC110694752, AUR62023255, AUR62038263, LOC110709967, AUR62024393, LOC110725280, AUR62035364, LOC110696248, LOC110734417, AUR62024954, LOC110716963, AUR62009350, LOC110685428, LOC110694548, AUR62001002, AUR62032364, AUR62021457, AUR62010944, AUR62043556, LOC110728056, AUR62035140, LOC110698614,
LOC110706403, LOC110706665, LOC110701104, AUR62033462, LOC110682736, LOC110697822, AUR62018361, LOC110710476, LOC110707237, LOC110736434, LOC110734416, LOC110703317, LOC110682148, LOC110699958, AUR62004954, AUR62024953, AUR62034131, AUR62018022, LOC110699456, AUR62012242, LOC110699457, LOC110732167, AUR62037846, AUR62001303, AUR62016424,
AUR62008169, LOC110706796, AUR62014168, AUR62011167, AUR62041319, LOC110729874, AUR62011079, LOC110689917, LOC110687026, AUR62016561, LOC110736811, LOC110683776, LOC110686242, AUR62005242, LOC110727346, AUR62015885, AUR62023030, LOC110690753, LOC110737015, LOC110689706, AUR62029516, LOC110694042, LOC110716706, LOC110694748, LOC110720881,
LOC110737082, AUR62003331, LOC110698729, AUR62044616, LOC110731938, LOC110706903, AUR62005029, AUR62004952, AUR62030302, AUR62012241, LOC110725606, LOC110704436, LOC110738918, AUR62010996, LOC110715974, LOC110737080, AUR62022214, LOC110728021, LOC110685623, LOC110724214, LOC110694754, AUR62024856, AUR62035414, LOC110705226, LOC110699682,
LOC110694583, LOC110738620, LOC110710553, AUR62041085, LOC110724207, AUR62012227, LOC110699416, AUR62013318, LOC110728488, LOC110729832, LOC110713415, LOC110709709, LOC110736932, AUR62010333, AUR62003330, LOC110703177, AUR62005131, LOC110704437, AUR62004956, LOC110696423, LOC110692248, LOC110693523, LOC110682128, AUR62029522, AUR62002523,
LOC110692493, LOC110694750, AUR62028746, AUR62018363, AUR62029476

Phytohormone action > brassinosteroid (49):
- AUR62003647
- AUR62010671
- AUR62011054
- AUR62012211
- AUR62012462
- AUR62017810
- AUR62017957
- AUR62023168
- AUR62030525
- AUR62030767
- AUR62031586
- AUR62035434
- AUR62036116
- AUR62039493
- AUR62041588
- AUR62042173
- AUR62043000
- LOC110682556 (3-epi-6-deoxocathasterone 23-monooxygenase-like)
- LOC110682814 (somatic embryogenesis receptor kinase 2)
- LOC110683376 (probable serine/threonine-protein kinase BSK3)
- LOC110683562 (serine/threonine-protein phosphatase BSL3)
- LOC110685861 (3-epi-6-deoxocathasterone 23-monooxygenase-like)
- LOC110686077 (cytosolic sulfotransferase 12-like)
- LOC110686172 (cytochrome P450 90B1-like)
- LOC110688169 (serine/threonine-protein phosphatase BSL3-like)
- LOC110688343 (probable serine/threonine-protein kinase BSK3)
- LOC110688695 (BRASSINOSTEROID INSENSITIVE 1-associated receptor kinase 1-like)
- LOC110691448 (shaggy-related protein kinase eta-like)
- LOC110696559 (BRI1 kinase inhibitor 1-like)
- LOC110697800 (serine/threonine-protein phosphatase BSL1-like)
- LOC110699050 (probable serine/threonine-protein kinase At4g35230)
- LOC110699238 (systemin receptor SR160-like)
- LOC110702433 (probable serine/threonine-protein kinase At5g41260)
- LOC110705784 (cytochrome P450 85A-like)
- LOC110709960 (serine/threonine-protein phosphatase BSL1-like)
- LOC110711085 (probable serine/threonine-protein kinase At4g35230)
- LOC110711262 (protein BRASSINAZOLE-RESISTANT 1-like)
- LOC110713927 (probable serine/threonine-protein kinase BSK3)
- LOC110714661 (cytochrome P450 90A1-like)
- LOC110721421 (cytosolic sulfotransferase 12-like)
- LOC110721464 (cytosolic sulfotransferase 12-like)
- LOC110722522 (cytochrome P450 90B1-like)
- LOC110729112 (steroid 5-alpha-reductase DET2-like)
- LOC110731516 (probable serine/threonine-protein kinase BSK3)
- LOC110736159 (shaggy-related protein kinase eta)
- LOC110737571 (BES1/BZR1 homolog protein 4-like)
- LOC110737744 (TPR repeat-containing thioredoxin TTL1-like)
- LOC110738570 (probable serine/threonine-protein kinase At4g35230)
- LOC110740112 (probable serine/threonine-protein kinase At4g35230)

Phytohormone action > cytokinin (108):
AUR62041216, AUR62000230, AUR62028914, LOC110707316, LOC110724954, LOC110688720, LOC110716149, LOC110707324, AUR62024484, AUR62036684, LOC110698077, LOC110705378, LOC110716608, LOC110727666, LOC110712402, LOC110691194, LOC110734593, LOC110712034, LOC110694024, LOC110707317, LOC110730801, LOC110707182, LOC110740114, AUR62042023, AUR62024522,
AUR62036807, AUR62024493, LOC110724757, AUR62024495, LOC110697702, AUR62024654, LOC110707326, AUR62026100, AUR62026867, LOC110721064, AUR62024483, LOC110711104, LOC110707342, AUR62012461, LOC110707314, AUR62030428, AUR62024481, LOC110731023, AUR62006271, AUR62014324, AUR62024497, AUR62024485, AUR62024496, AUR62015027, AUR62036704,
AUR62026075, AUR62023072, AUR62031057, AUR62031585, LOC110685977, LOC110740253, AUR62010471, LOC110712896, LOC110723287, LOC110727005, AUR62024492, LOC110705415, LOC110734591, LOC110727012, AUR62039741, AUR62010912, LOC110728388, LOC110707353, LOC110692708, AUR62041244, AUR62019373, AUR62024489, LOC110704399, AUR62006576, AUR62021240,
AUR62022204, AUR62016155, LOC110725617, AUR62026505, LOC110707325, LOC110717229, AUR62024488, AUR62010751, LOC110705537, LOC110718397, AUR62038873, AUR62037181, AUR62024490, LOC110710253, AUR62012124, LOC110705684, AUR62026868, AUR62030078, LOC110732925, LOC110738584, LOC110710152, LOC110686376, AUR62031913, AUR62026080, AUR62026076,
LOC110683076, AUR62026068, AUR62026074, AUR62038224, LOC110700472, LOC110720243, LOC110722316, LOC110736057

Phytohormone action > ethylene (56):
AUR62017754 LOC110696496 AUR62034106 AUR62039767 LOC110727942 AUR62041277 LOC110718200 LOC110716943 AUR62033994 LOC110725726 LOC110731284 LOC110729320 LOC110716253 LOC110682798 LOC110689337 LOC110716696 LOC110725630 LOC110709408 LOC110731584 LOC110721912 LOC110727940 AUR62032287 LOC110689785 AUR62004409 LOC110736169
AUR62019253 AUR62034108 AUR62028928 LOC110737158 AUR62002498 AUR62004879 LOC110716847 LOC110686605 LOC110701957 AUR62012765 AUR62030506 LOC110685944 LOC110734450 AUR62026889 AUR62044322 LOC110739079 AUR62000004 LOC110685603 LOC110705448 AUR62031513 LOC110729385 AUR62010746 AUR62011140 AUR62028548 AUR62015125
LOC110722600 AUR62012391 LOC110733901 LOC110681722 AUR62022072 AUR62034107

Phytohormone action > gibberellin (47):
AUR62000900, AUR62004269, AUR62010226, AUR62010233, AUR62011055, AUR62014191, AUR62015019, AUR62016064, AUR62023338, AUR62024597, AUR62024851, AUR62026978, AUR62032368, AUR62034591, AUR62037993, AUR62038061, AUR62038187, AUR62039523, AUR62040183, AUR62043382, AUR62044071, AUR62044726, LOC110682252, LOC110685386, LOC110685613,
LOC110691229, LOC110692430, LOC110692482, LOC110697141, LOC110698722, LOC110701517, LOC110702164, LOC110709970, LOC110711090, LOC110712191, LOC110717931, LOC110723333, LOC110725468, LOC110727087, LOC110727365, LOC110729111, LOC110729743, LOC110730727, LOC110730752, LOC110734238, LOC110734688, LOC110736027

Phytohormone action > jasmonic acid (52):
- LOC110682987 (12-oxophytodienoate reductase 3-like)
- LOC110736160 (linoleate 13S-lipoxygenase 2-1, chloroplastic-like)
- LOC110688060 (protein TIFY 10A-like)
- LOC110714358 (jasmonic acid-amido synthetase JAR1-like)
- LOC110694172 (uncharacterized LOC110694172)
- LOC110724846 (allene oxide cyclase, chloroplastic-like)
- AUR62021387
- LOC110715921 (12-oxophytodienoate reductase 3-like)
- LOC110715732 (protein TIFY 10b-like)
- LOC110715756 (12-oxophytodienoate reductase 3-like)
- LOC110699231 (coronatine-insensitive protein 1-like)
- AUR62019247
- LOC110708774 (uncharacterized LOC110708774)
- LOC110714088 (acyl-CoA thioesterase 2-like)
- LOC110737176 (linoleate 13S-lipoxygenase 2-1, chloroplastic-like)
- LOC110705019 (allene oxide synthase 3-like)
- AUR62013749
- AUR62004458
- LOC110718526 (linoleate 13S-lipoxygenase 2-1, chloroplastic-like)
- AUR62012155
- AUR62011393
- AUR62012156
- LOC110703662 (4-coumarate--CoA ligase-like 5)
- AUR62016669
- LOC110736163 (linoleate 13S-lipoxygenase 2-1, chloroplastic-like)
- AUR62017980
- AUR62019249
- LOC110705016 (allene oxide synthase 3-like)
- AUR62029627
- AUR62019246
- LOC110725039 (jasmonic acid-amido synthetase JAR1-like)
- LOC110688078 (linoleate 13S-lipoxygenase 3-1, chloroplastic-like)
- AUR62002918
- LOC110732363 (peroxisomal acyl-coenzyme A oxidase 1-like)
- LOC110710574 (lipoxygenase 6, chloroplastic-like)
- LOC110731525 (acyl-CoA thioesterase 2-like)
- LOC110690148 (allene oxide synthase 1, chloroplastic-like)
- LOC110684410 (protein TIFY 10A-like)
- AUR62016667
- AUR62016668
- LOC110686405 (allene oxide synthase 1, chloroplastic-like)
- LOC110682087 (12-oxophytodienoate reductase 7-like)
- LOC110722825 (peroxisomal acyl-coenzyme A oxidase 1-like)
- AUR62010874
- LOC110712524 (lipoxygenase 6, chloroplastic-like)
- LOC110691262 (allene oxide cyclase, chloroplastic-like)
- AUR62012205
- LOC110736161 (linoleate 13S-lipoxygenase 2-1, chloroplastic-like)
- LOC110684391 (linoleate 13S-lipoxygenase 3-1, chloroplastic-like)
- LOC110728173 (allene oxide cyclase, chloroplastic-like)
- AUR62023491
- AUR62019248

Phytohormone action > salicylic acid (9):
- LOC110724810 (isochorismate synthase, chloroplastic-like)
- LOC110702190 (isochorismate synthase, chloroplastic-like)
- AUR62010407
- LOC110705158 (protein DETOXIFICATION 46, chloroplastic-like)
- LOC110683051 (BTB/POZ domain and ankyrin repeat-containing protein NPR1-like)
- AUR62010408
- AUR62016809
- AUR62033940
- AUR62010410

Phytohormone action > strigolactone (26):
- AUR62039130
- AUR62015203
- AUR62039699
- LOC110699284 (protein SMAX1-LIKE 8-like)
- LOC110689232 (protein SRG1-like)
- LOC110698377 (protein SMAX1-LIKE 3-like)
- AUR62040526
- LOC110702048 (probable strigolactone esterase DAD2)
- LOC110730300 (protein SMAX1-LIKE 3-like)
- AUR62007434
- AUR62012257
- LOC110713951 (carotenoid cleavage dioxygenase 7, chloroplastic)
- LOC110705422 (cytochrome P450 711A1-like)
- LOC110683260 (F-box/LRR-repeat MAX2 homolog A-like)
- AUR62034178
- AUR62039978
- AUR62037045
- LOC110721077 (protein SUPPRESSOR OF MAX2 1-like)
- AUR62027304
- AUR62013699
- AUR62020145
- LOC110734507 (protein SRG1-like)
- AUR62009284
- AUR62037398
- AUR62044294
- AUR62022382
